TRNA-queuosine biosynthesis in Acinetobacter baylyi ADP1

Class: tRNA modification. Proteins placed by automatic annotation (unreviewed entries).

Member: epoxyqueuosine reductase (EC 1.17.99.6). Genes: queG (ACIAD2043, Q6FAQ0)
  epoxyqueuosine(34) in tRNA + AH2 = queuosine(34) in tRNA + A + H2O [RHEA:32159]
